MapMan bin: Amino acid metabolism > degradation > branched-chain amino acid > leucine
Species: Sequoiadendron giganteum
Database: MapMan bin assignment (PLAZA 5.0)
Identifier: 4.2.7.5
Parent bin: Amino acid metabolism > degradation > branched-chain amino acid
Child terms with annotated genes: Amino acid metabolism > degradation > branched-chain amino acid > leucine > methylcrotonoyl-CoA carboxylase heterodimer (2); Amino acid metabolism > degradation > branched-chain amino acid > leucine > hydroxymethylglutaryl-CoA lyase (1)

Amino acid metabolism > degradation > branched-chain amino acid > leucine > methylcrotonoyl-CoA carboxylase heterodimer (2):
SEGI_09747, SEGI_33932

Amino acid metabolism > degradation > branched-chain amino acid > leucine > hydroxymethylglutaryl-CoA lyase (1):
SEGI_25442
